A KEGG organism pathway
Organism: Enterobacter asburiae L1 (Prokaryotes > Bacteria > Enterobacteria > Enterobacter)
Genes are placed on KEGG's reference pathway by orthology. The organism may not use every step.

Reaction sequence 1
Step 1: D-Glucose 1-phosphate => ADP-glucose. ATP + D-Glucose 1-phosphate <=> Diphosphate + ADP-glucose (R00948, EC 2.7.7.27). Catalysed by glucose-1-phosphate adenylyltransferase: glgC (DI57_20010).
Step 2: ADP-glucose => Amylose. ADP-glucose + Amylose <=> ADP + Amylose (R02421, EC 2.4.1.21). Catalysed by starch synthase: glgA (DI57_20015).
Step 3: Amylose <=> Starch (R02110, EC 2.4.1.18). Catalysed by 1,4-alpha-glucan branching enzyme: DI57_20000.
Step 4: Starch => Maltodextrin. Starch + n H2O <=> (n+1) Maltodextrin (R11261, EC 3.2.1.68). Catalysed by isoamylase: DI57_07585.
Step 5: Maltodextrin <=> 1-alpha-D-[(1->4)-alpha-D-Glucosyl](n-1)-alpha-D-glucopyranoside (R01824, EC 5.4.99.15). Catalysed by (1->4)-alpha-D-glucan 1-alpha-D-glucosylmutase: DI57_07580.
Step 6: 1-alpha-D-[(1->4)-alpha-D-Glucosyl](n-1)-alpha-D-glucopyranoside => alpha,alpha-Trehalose. 1-alpha-D-[(1->4)-alpha-D-Glucosyl](n-1)-alpha-D-glucopyranoside + H2O <=> alpha,alpha-Trehalose + Maltodextrin (R11256, EC 3.2.1.141). Catalysed by maltooligosyltrehalose trehalohydrolase: DI57_07575.

Reaction sequence 2
Step 1: Starch => D-Glucose 1-phosphate. Starch + Orthophosphate <=> Amylose + D-Glucose 1-phosphate (R02111, EC 2.4.1.1). Catalysed by glycogen phosphorylase: DI57_20020, DI57_20050; 4-alpha-glucanotransferase: malQ (DI57_20055); glycogen debranching enzyme: DI57_20005.
Step 2: D-Glucose 1-phosphate <=> D-Glucose 6-phosphate (R08639, EC 5.4.2.2). Catalysed by phosphoglucomutase: DI57_12425.

Further reactions
D-Glucose 1-phosphate => UDP-glucose. UTP + D-Glucose 1-phosphate <=> Diphosphate + UDP-glucose (R00289, EC 2.7.7.9). Catalysed by UTP--glucose-1-phosphate uridylyltransferase: DI57_04615, DI57_06330.
D-Glucose => D-Glucose 6-phosphate. ATP + D-Glucose <=> ADP + D-Glucose 6-phosphate (R00299, EC 2.7.1.2). Catalysed by glucokinase: glk (DI57_03305).
alpha,alpha-Trehalose => D-Glucose. alpha,alpha-Trehalose + H2O <=> 2 D-Glucose (R00010, EC 3.2.1.28). Catalysed by alpha,alpha-trehalase: treA (DI57_05910), treF (DI57_19725).
beta-D-Glucose 1-phosphate <=> D-Glucose 6-phosphate (R11310, EC 5.4.2.6). Catalysed by beta-phosphoglucomutase: DI57_06730.
D-Glucose 6-phosphate <=> D-Fructose 6-phosphate (R00771, EC 5.3.1.9). Catalysed by glucose-6-phosphate isomerase: pgi (DI57_17295).
UDP-glucose + D-Glucose 6-phosphate => alpha,alpha'-Trehalose 6-phosphate. UDP-glucose + alpha-D-Glucose 6-phosphate <=> UDP + alpha,alpha'-Trehalose 6-phosphate (R02737, EC 2.4.1.15). Catalysed by trehalose 6-phosphate synthase: DI57_05325.
alpha,alpha'-Trehalose 6-phosphate => D-Glucose + D-Glucose 6-phosphate. H2O + alpha,alpha'-Trehalose 6-phosphate <=> D-Glucose + D-Glucose 6-phosphate (R00837, EC 3.2.1.122, 3.2.1.93). Catalysed by trehalose-6-phosphate hydrolase: DI57_16115; maltose-6'-phosphate glucosidase: DI57_02740, DI57_18385.
alpha,alpha'-Trehalose 6-phosphate => alpha,alpha-Trehalose. alpha,alpha'-Trehalose 6-phosphate + H2O <=> alpha,alpha-Trehalose + Orthophosphate (R02778, EC 3.1.3.12). Catalysed by trehalose 6-phosphate phosphatase: DI57_05320.
alpha,alpha-Trehalose => alpha,alpha'-Trehalose 6-phosphate. alpha,alpha-Trehalose + Protein N(pi)-phospho-L-histidine <=> alpha,alpha'-Trehalose 6-phosphate + Protein histidine (R02780, EC 2.7.1.201). Catalysed by sugar PTS system EIIA component: DI57_03170; trehalose PTS system EIIBC or EIIBCA component: DI57_16110.
Cellobiose => D-Glucose. Cellobiose + H2O <=> 2 D-Glucose (R00306, EC 3.2.1.21). Catalysed by beta-glucosidase: DI57_04270; beta-glucosidase: DI57_04680.
Cellobiose => 6-Phospho-beta-D-glucosyl-(1,4)-D-glucose. Protein N(pi)-phospho-L-histidine + Cellobiose <=> Protein histidine + 6-Phospho-beta-D-glucosyl-(1,4)-D-glucose (R11172, EC 2.7.1.205). Catalysed by cellobiose PTS system EIIA component: DI57_09830, DI57_17465, DI57_18255; cellobiose PTS system EIIB component: DI57_08365, DI57_09840, DI57_17460, DI57_18240; cellobiose PTS system EIIC component: DI57_02990, DI57_09835, DI57_11810, DI57_15460, DI57_18245.
6-Phospho-beta-D-glucosyl-(1,4)-D-glucose => D-Glucose 6-phosphate + D-Glucose. 6-Phospho-beta-D-glucosyl-(1,4)-D-glucose + H2O <=> D-Glucose + D-Glucose 6-phosphate (R00839, EC 3.2.1.86). Catalysed by 6-phospho-beta-glucosidase: DI57_09820; 6-phospho-beta-glucosidase: DI57_00845, DI57_01670, DI57_02960, DI57_04225, DI57_11815, DI57_18250.
Cellodextrin => Cellobiose + D-Glucose. Cellodextrin + (n-2) H2O <=> (n-2) D-Glucose + Cellobiose (R02887, EC 3.2.1.21). Catalysed by beta-glucosidase: DI57_04270; beta-glucosidase: DI57_04680.
Starch <=> Dextrin + Maltose (R02112, EC 3.2.1.1). Catalysed by alpha-amylase: DI57_05135, malS (DI57_17715); maltose alpha-D-glucosyltransferase / alpha-amylase: DI57_08035.
Maltose => D-Glucose. Maltose + H2O <=> 2 D-Glucose (R00028, EC 3.2.1.20). Catalysed by alpha-glucosidase: DI57_11790, DI57_13860.
Maltose <=> alpha,alpha-Trehalose (R01557, EC 5.4.99.16). Catalysed by maltose alpha-D-glucosyltransferase / alpha-amylase: DI57_08035.
Maltose => Maltose 6'-phosphate. Protein N(pi)-phospho-L-histidine + Maltose <=> Protein histidine + Maltose 6'-phosphate (R04111, EC 2.7.1.208). Catalysed by alpha-glucoside PTS system EIICB component: DI57_18390; sugar PTS system EIIA component: DI57_03170; maltose/glucose PTS system EIICB component: DI57_01420, DI57_02745, DI57_09230.
Maltose 6'-phosphate => D-Glucose + D-Glucose 6-phosphate. H2O + Maltose 6'-phosphate <=> D-Glucose + D-Glucose 6-phosphate (R00838, EC 3.2.1.122). Catalysed by maltose-6'-phosphate glucosidase: DI57_02740, DI57_18385.
Maltose => D-Glucose + Amylose. Amylose + n D-Glucose <=> n Maltose (R05196, EC 2.4.1.25). Catalysed by 4-alpha-glucanotransferase: malQ.
Maltodextrin => Maltose. Maltodextrin + H2O <=> Maltose (R11262, EC 3.2.1.1). Catalysed by alpha-amylase: DI57_05135, malS; maltose alpha-D-glucosyltransferase / alpha-amylase: DI57_08035.
Sucrose => D-Glucose + D-Fructose. Sucrose + H2O <=> D-Fructose + D-Glucose (R00801, EC 3.2.1.20, 3.2.1.26). Catalysed by alpha-glucosidase: DI57_11790, DI57_13860; beta-fructofuranosidase: DI57_04380, DI57_07430.
D-Fructose => D-Fructose 6-phosphate. ATP + D-Fructose <=> ADP + D-Fructose 6-phosphate (R00760, EC 2.7.1.4). Catalysed by fructokinase: DI57_07415, DI57_13895.
Sucrose => Sucrose 6-phosphate. Sucrose + Protein N(pi)-phospho-L-histidine <=> Sucrose 6-phosphate + Protein histidine (R00811, EC 2.7.1.211). Catalysed by sucrose PTS system EIIBCA or EIIBC component: DI57_02590, DI57_07425.
Sucrose 6-phosphate => D-Fructose + D-Glucose 6-phosphate. Sucrose 6-phosphate + H2O <=> D-Fructose + D-Glucose 6-phosphate (R03921, EC 3.2.1.26). Catalysed by beta-fructofuranosidase: DI57_04380, DI57_07430.
UDP-glucose => Cellulose. UDP-glucose + Cellulose <=> UDP + Cellulose (R02889, EC 2.4.1.12). Catalysed by cellulose synthase (UDP-forming): bcsA (DI57_19645).
beta-D-Glucoside => D-Glucose. beta-D-Glucoside + H2O <=> D-Glucose + ROH (R03527, EC 3.2.1.21). Catalysed by beta-glucosidase: DI57_04270; beta-glucosidase: DI57_04680.

This pathway is Starch and sucrose metabolism - Enterobacter asburiae L1.
KEGG pathway eau00500
Class: Metabolism > Carbohydrate metabolism

Modules complete in this genome
Trehalose biosynthesis, D-glucose-1P => trehalose (M00565)
Glycogen degradation, glycogen => glucose-6P (M00855)
Glycogen biosynthesis, glucose-1P => glycogen/starch (M00854)
